# Pyruvate metabolism - Streptococcus dysgalactiae subsp. equisimilis RE378
KEGG pathway sda00620
Organism: Streptococcus dysgalactiae subsp. equisimilis RE378 (Prokaryotes > Bacteria > Bacilli > Streptococcus)
Projected from a reference pathway through KEGG orthologs, so not all of it need apply to this organism.
Class: Metabolism > Carbohydrate metabolism

Pyruvate oxidation, pyruvate => acetyl-CoA (module M00307, complete in this genome):
(1) Pyruvate + Thiamin diphosphate => 2-(alpha-Hydroxyethyl)thiamine diphosphate. Pyruvate + Thiamin diphosphate <=> 2-(alpha-Hydroxyethyl)thiamine diphosphate + CO2 (R00014, EC 1.2.4.1). Catalysed by pyruvate dehydrogenase E1 component subunit alpha: acoA (GGS_1133); pyruvate dehydrogenase E1 component subunit beta: acoB (GGS_1132).
(2) 2-(alpha-Hydroxyethyl)thiamine diphosphate + Enzyme N6-(lipoyl)lysine <=> [Dihydrolipoyllysine-residue acetyltransferase] S-acetyldihydrolipoyllysine + Thiamin diphosphate (R03270, EC 1.2.4.1). Catalysed by pyruvate dehydrogenase E1 component subunit alpha: acoA; pyruvate dehydrogenase E1 component subunit beta: acoB.
(3) [Dihydrolipoyllysine-residue acetyltransferase] S-acetyldihydrolipoyllysine <=> Acetyl-CoA + Enzyme N6-(dihydrolipoyl)lysine. Acetyl-CoA + Enzyme N6-(dihydrolipoyl)lysine <=> CoA + [Dihydrolipoyllysine-residue acetyltransferase] S-acetyldihydrolipoyllysine (R02569, EC 2.3.1.12). Catalysed by pyruvate dehydrogenase E2 component (dihydrolipoyllysine-residue acetyltransferase): acoC (GGS_1131).
* Alternative to steps 1-3: Pyruvate => Acetyl-CoA. Pyruvate + CoA + NAD+ <=> Acetyl-CoA + CO2 + NADH + H+ (R00209, EC 1.2.1.104). Catalysed by pyruvate dehydrogenase E1 component subunit alpha: acoA; pyruvate dehydrogenase E1 component subunit beta: acoB; dihydrolipoyl dehydrogenase: acoL (GGS_1130); pyruvate dehydrogenase E2 component (dihydrolipoyllysine-residue acetyltransferase): acoC. Alternatively: 2 Reduced ferredoxin + Acetyl-CoA + CO2 + 2 H+ <=> 2 Oxidized ferredoxin + Pyruvate + CoA (R01196, EC 1.2.7.1). Catalysed by pyruvate-ferredoxin/flavodoxin oxidoreductase: GGS_1817. Alternatively: Pyruvate + CoA + Oxidized flavodoxin <=> Acetyl-CoA + CO2 + Reduced flavodoxin (R10866, EC 1.2.8.1). Catalysed by pyruvate-ferredoxin/flavodoxin oxidoreductase: GGS_1817.
(4) Enzyme N6-(dihydrolipoyl)lysine <=> Enzyme N6-(lipoyl)lysine. Enzyme N6-(dihydrolipoyl)lysine + NAD+ <=> Enzyme N6-(lipoyl)lysine + NADH + H+ (R07618, EC 1.8.1.4). Catalysed by dihydrolipoyl dehydrogenase: acoL.

Phosphate acetyltransferase-acetate kinase pathway, acetyl-CoA => acetate (module M00579, complete in this genome):
(1) Acetyl-CoA <=> Acetyl phosphate. Acetyl-CoA + Orthophosphate <=> CoA + Acetyl phosphate (R00230, EC 2.3.1.8). Catalysed by phosphate acetyltransferase: pta (GGS_0866).
(2) Acetyl phosphate <=> Acetate. ATP + Acetate <=> ADP + Acetyl phosphate (R00315, EC 2.7.2.1). Catalysed by acetate kinase: ackA (GGS_0133).

C4-dicarboxylic acid cycle, NADP - malic enzyme type (module M00172, partly present):
(1) Phosphoenolpyruvate => Oxaloacetate. Orthophosphate + Oxaloacetate <=> H2O + Phosphoenolpyruvate + CO2 (R00345, EC 4.1.1.31). Catalysed by phosphoenolpyruvate carboxylase: ppc (GGS_0597).
(2) Oxaloacetate <=> (S)-Malate. Reaction R00343. No gene is listed for this step.
(3) (S)-Malate <=> Pyruvate + CO2. Reaction R00216. No gene is listed for this step.
(4) Pyruvate <=> Phosphoenolpyruvate. ATP + Pyruvate + Orthophosphate <=> AMP + Phosphoenolpyruvate + Diphosphate (R00206, EC 2.7.9.1). Catalysed by pyruvate, orthophosphate dikinase: ptsI (GGS_1655).

Further reactions:
* Phosphoenolpyruvate => Pyruvate. ATP + Pyruvate <=> ADP + Phosphoenolpyruvate (R00200, EC 2.7.1.40). Catalysed by pyruvate kinase: pyk (GGS_1048).
* Acetyl phosphate => Acetate. Acetyl phosphate + H2O <=> Acetate + Orthophosphate (R00317, EC 3.6.1.7). Catalysed by acylphosphatase: GGS_0398.
* Acetyl-CoA + Formate <=> Pyruvate. Acetyl-CoA + Formate <=> CoA + Pyruvate (R00212, EC 2.3.1.54). Catalysed by formate C-acetyltransferase: pfl (GGS_1714).
* Acetyl-CoA => Acetoacetyl-CoA. 2 Acetyl-CoA <=> CoA + Acetoacetyl-CoA (R00238, EC 2.3.1.9). Catalysed by acetyl-CoA C-acetyltransferase: GGS_0536, atoB (GGS_1533).
* (S)-Malate <=> Pyruvate. (S)-Malate + NAD+ <=> Pyruvate + CO2 + NADH + H+ (R00214, EC 1.1.1.38). Catalysed by malate dehydrogenase (oxaloacetate-decarboxylating): GGS_0851.
* Acetyl-CoA => Malonyl-CoA. ATP + Acetyl-CoA + HCO3- <=> ADP + Orthophosphate + Malonyl-CoA (R00742, EC 6.4.1.2). Catalysed by acetyl-CoA carboxylase, biotin carboxylase subunit: accC (GGS_1633); acetyl-CoA carboxylase carboxyl transferase subunit alpha: accD (GGS_1631); acetyl-CoA carboxylase carboxyl transferase subunit beta: accA (GGS_1632); acetyl-CoA carboxylase biotin carboxyl carrier protein: accB (GGS_1635).
* (R)-Lactate <=> Pyruvate. (R)-Lactate + NAD+ <=> Pyruvate + NADH + H+ (R00704, EC 1.1.1.28). Catalysed by D-lactate dehydrogenase: ddh (GGS_0966).
* Phosphoenolpyruvate => Pyruvate. Nucleoside triphosphate + Pyruvate <=> NDP + Phosphoenolpyruvate (R02320, EC 2.7.1.40). Catalysed by pyruvate kinase: pyk.
* (S)-Lactate <=> Pyruvate. (S)-Lactate + NAD+ <=> Pyruvate + NADH + H+ (R00703, EC 1.1.1.27). Catalysed by L-lactate dehydrogenase: ldh (GGS_0887).
* Acetaldehyde <=> Acetyl-CoA. Acetaldehyde + CoA + NAD+ <=> Acetyl-CoA + NADH + H+ (R00228, EC 1.2.1.10). Catalysed by acetaldehyde dehydrogenase (acetylating): adh2 (GGS_1819); acetaldehyde dehydrogenase / alcohol dehydrogenase: adh2 (GGS_0059), adh2 (GGS_1830).
* Ethanol <=> Acetaldehyde. Ethanol + NAD+ <=> Acetaldehyde + NADH + H+ (R00754, EC 1.1.1.1). Catalysed by acetaldehyde dehydrogenase / alcohol dehydrogenase: adh2; alcohol dehydrogenase, propanol-preferring: adhA (GGS_0060).
* (R)-S-Lactoylglutathione => (R)-Lactate. (R)-S-Lactoylglutathione + H2O <=> Glutathione + (R)-Lactate (R01736, EC 3.1.2.6). Catalysed by hydroxyacylglutathione hydrolase: GGS_0642.
* (R)-S-Lactoylglutathione <=> Methylglyoxal. (R)-S-Lactoylglutathione <=> Glutathione + Methylglyoxal (R02530, EC 4.4.1.5). Catalysed by lactoylglutathione lyase: GGS_0449, gloA (GGS_0518).

Compounds on the reference map, across all species:
Pyruvate; Acetyl-CoA; Acetate; Oxaloacetate; Succinate; Formate; Thiamin diphosphate; Phosphoenolpyruvate; Malonyl-CoA; Acetaldehyde; Fumarate; (S)-Malate; (S)-Lactate; Acetyl phosphate; (R)-Lactate; Acetoacetyl-CoA; (S)-Lactaldehyde; Ethanol; Methylglyoxal; (R)-Lactaldehyde; (R)-2-Hydroxybutane-1,2,4-tricarboxylate; (R)-2-Ethylmalate; alpha-Isopropylmalate; Acetylenedicarboxylate; (R)-S-Lactoylglutathione; 2-Hydroxyethylenedicarboxylate; 2-(alpha-Hydroxyethyl)thiamine diphosphate; Acetyl adenylate; 2-Propylmalate; Enzyme N6-(lipoyl)lysine; Enzyme N6-(dihydrolipoyl)lysine; [Dihydrolipoyllysine-residue acetyltransferase] S-acetyldihydrolipoyllysine

Modules complete in this genome:
* Phosphate acetyltransferase-acetate kinase pathway, acetyl-CoA => acetate (M00579)
* Pyruvate oxidation, pyruvate => acetyl-CoA (M00307)

Related pathways:
* Glycolysis / Gluconeogenesis; Citrate cycle (TCA cycle); Fatty acid biosynthesis; Alanine, aspartate and glutamate metabolism; Glycine, serine and threonine metabolism; Valine, leucine and isoleucine biosynthesis; Lysine biosynthesis; Glyoxylate and dicarboxylate metabolism; Propanoate metabolism; Butanoate metabolism; Nicotinate and nicotinamide metabolism
